Corynebacterium diphtheriae bv. mitis 2102/22
=============================================

Carbohydrate-active enzymes of this genome, by CAZy family (locus or protein name [GenBank protein]).
Taxonomy ID: 1806053
Lineage: cellular organisms; Bacteria; Bacillati; Actinomycetota; Actinomycetes; Mycobacteriales; Corynebacteriaceae; Corynebacterium; Corynebacterium diphtheriae
Glycoside Hydrolases (GH) in 17 proteins; GlycosylTransferases (GT) in 20 proteins; Carbohydrate Esterases (CE) in 5 proteins; Carbohydrate-Binding Modules (CBM) in 3 proteins

GH3
  NY054_05095 [UWE88915.1]
GH13
  NY054_08740 [UWE87508.1]
GH18
  NY054_05175 (fragment) [UWE88930.1]
GH25
  NY054_10340 [UWE87772.1]
  NY054_05710 [UWE89011.1]
GH32
  NY054_11215 [UWE87925.1]
GH33
  NY054_08795 (fragment) [UWE87515.1]
  NY054_08800 (fragment) [UWE87516.1]
GH76
  NY054_04680 [UWE89075.1]
GH77
  NY054_02770 (MalQ) [UWE88541.1]
GHnc
  NY054_07200 [UWE87259.1]
  NY054_04725 [UWE88856.1]
  NY054_10035 [UWE87713.1]
  NY054_09945 [UWE87695.1]
GT1
  NY054_04625 (fragment) [UWE88842.1]
GT2
  NY054_00250 [UWE88124.1]
  NY054_09515 [UWE87631.1]
  NY054_05235 [UWE88941.1]
GT4
  NY054_11225 (GlgA) [UWE87927.1]
  NY054_05125 [UWE88921.1]
  NY054_01090 [UWE89053.1]
  NY054_08015 (MshA) [UWE87383.1]
GT20
  NY054_03925 [UWE88727.1]
GT35
  NY054_01960 [UWE89059.1]
GT51
  NY054_05650 [UWE89001.1]
GT53
  NY054_06885 [UWE87202.1]
GT81
  NY054_11195 [UWE87921.1]
GT85
  NY054_06890 [UWE89100.1]
GT87
  NY054_05210 [UWE88936.1]
  NY054_04335 [UWE88795.1]
  NY054_05480 [UWE89084.1]
GT89
  NY054_05220 [UWE88938.1]
GT119
  NY054_02190 (FtsW) [UWE88440.1]
GTnc
  NY054_07465 [UWE87301.1]
CE1
  NY054_05215 [UWE88937.1]
  NY054_05205 [UWE88935.1]
CE9
  NY054_08690 [UWE87498.1]
CE14
  NY054_10910 (McA) [UWE87868.1]
  NY054_11125 (MshB) [UWE87909.1]
CBM48+GH13
  NY054_11605 (GlgB) [UWE87997.1]
  NY054_02055 (GlgX) [UWE88417.1]
  NY054_10765 (PulA) [UWE87844.1]